Pathway: Coronavirus disease - COVID-19 - Aotus nancymaae (Ma's night monkey)
KEGG pathway anan05171
Organism: Aotus nancymaae (Ma's night monkey) (Eukaryotes > Animals > Mammals > Primates)
The steps and any description are KEGG's general ones. This genome's genes are matched to them by orthology.
Class: Human Diseases > Infectious disease: viral

Coronavirus disease of 2019 (COVID-19) is a highly contagious respiratory infection that is caused by the severe acute respiratory syndrome coronavirus 2 (SARS-CoV-2). SARS-CoV-2 infects alveolar epithelial cells [mainly alveolar epithelial type 2 (AEC2) cells] through the angiotensin-converting enzyme 2 (ACE2) receptor. Upon the occupancy of ACE2 by SARS-CoV-2, the increased serum level of free Angiotensin II (Ang II) due to a reduction of ACE2-mediated degradation promotes activation of the NF-kappa B pathway via Ang II type 1 receptor (AT1R), followed by  interleukin-6 (IL-6) production. SARS-CoV-2 also activates the innate immune system; macrophage stimulation triggers the overproduction of pro-inflammatory cytokines, including IL-6, and the "cytokine storm", which results in systemic inflammatory response syndrome and multiple organ failure. The combined effects of complement activation, dysregulated neutrophilia, endothelial injury, and hypercoagulability appear to be intertwined to drive the severe features of COVID-19.

## Interactions and regulation (reference wiring, genes placed by orthology)
* Angiotensin II activates AGTR1.
* ACE2 has lost its interaction with Angiotensin (1-7).
* Angiotensin (1-7) has lost its interaction with MAS1.
* CYBB activates Superoxide/Hydrogen peroxide.
* Superoxide/Hydrogen peroxide activates NFKB1/RELA.
* NFKB1/RELA induces expression of TNF, IL6, IL1B, IL12A/IL12B, 105719269 [MMP3], MMP1, 105715052 [CCL2] and CXCL8.
* TNF activates TNFRSF1A.
* TNFRSF1A indirectly activates NFKBIA/NFKBIB.
* HBEGF activates EGFR/135271862 [EGFR].
* ADAM17 activates TNF, HBEGF and IL6R.
* RNA has lost its interaction with the complex of RPS3 group (RPS3, RPS8, RPS9, RPS13, RPS14, RPS16, RPS19, RPS21, RPS23, RPS24, RPS29, FAU, 105715047 [RP-S2e], 105716608 [RP-S2e], 105729393 [RP-S2e], 105719681 [RP-S3e], 105708549 [RP-S3Ae], 105710833 [RP-S3Ae], 135276040 [RP-S3Ae], 105711793 [RP-S6e], 105723166 [RP-S6e], 105724547 [RP-S7e], 135268661 [RP-S7e], 135274759 [RP-S7e], 105704689 [RP-S8e], 105705890 [RP-S8e], 110567626 [RP-S8e], 135275253 [RP-S8e], 105707249 [RP-S9e], 105714295 [RP-S10e], 105718295 [RP-S10e], 135276662 [RP-S10e], 105729187 [RP-S12e], 105731736 [RP-S12e], 105724309 [RP-S14e], 105722384 [RP-S15e], 105734600 [RP-S15Ae], 110567792 [RP-S15Ae], 135273618 [RP-S15Ae], 135269505 [RP-S16e], 105721454 [RP-S21e], 135276258 [RP-S23e], 105710143 [RP-S24e], 105715295 [RP-S24e], 105725289 [RP-S24e], 135269459 [RP-S24e], 105719658 [RP-S27Ae], 135276733 [RP-S27Ae], 110567431 [RP-S28e], 110567424 [RP-S29e], 110568689 [RP-S29e], 110569352 [RP-S29e], 105713265 [RP-SAe], 105727377 [RP-SAe], 105733102 [RP-SAe]) + RPL3L group (RPL3L, RPL7, RPL8, RPL9, RPL10L, RPL10, RPL10A, RPL11, RPL13, RPL13A, RPL14, RPL15, RPL18, RPL18A, RPL22, RPL23, RPL23A, RPL26, RPL26L1, RPL27A, RPL32, RPL34, RPL35, RPL37, RPL37A, RPL38, RPL41, RPLP2, 105718923 [RP-L3e], 105734162 [RP-L6e], 135274835 [RP-L6e], 105709406 [RP-L7Ae], 105713292 [RP-L7Ae], 105714249 [RP-L7Ae], 105714944 [RP-L7Ae], 105727055 [RP-L7Ae], 105732053 [RP-L7Ae], 110568456 [RP-L7Ae], 135271815 [RP-L7Ae], 105728190 [RP-L9e], 105718862 [RP-L10e], 105710184 [RP-L10Ae], 105725347 [RP-L14e], 135269891 [RP-L15e], 110568110 [RP-L18Ae], 105719391 [RP-L19e], 105720678 [RP-L19e], 105728971 [RP-L19e], 105734376 [RP-L19e], 105714934 [RP-L21e], 105715570 [RP-L21e], 135270165 [RP-L21e], 105709268 [RP-L23e], 105710441 [RP-L23Ae], 105717793 [RP-L23Ae], 105722574 [RP-L23Ae], 105731059 [RP-L23Ae], 135269734 [RP-L23Ae], 135273947 [RP-L23Ae], 105728444 [RP-L26e], 105707386 [RP-L27e], 105733410 [RP-L27e], 105718422 [RP-L27Ae], 135273649 [RP-L27Ae], 105709892 [RP-L28e], 105728296 [RP-L29e], 105710788 [RP-L30e], 105724014 [RP-L31e], 110569564 [RP-L31e], 105712677 [RP-L32e], 105707351 [RP-L34e], 105726295 [RP-L34e], 105727437 [RP-L34e], 110568685 [RP-L35Ae], 110568458 [RP-L37e], 110569503 [RP-L37e], 135275155 [RP-L37e], 105725313 [RP-L37Ae], 105704906 [RP-L39e], 105718238 [RP-L39e], 135269720 [RP-L39e], 105729078 [RP-L44e], 105730836 [RP-L44e], 105728057 [RP-LP0]).
* IL6 activates IL6R.
* IL6R activates IL6ST.
* IL6ST activates JAK1.
* JAK1 activates STAT3.
* STAT3 activates NFKB1/RELA.
* IL6 activates the complex of IL6R + IL6ST.
* The complex of IL6R + IL6ST activates JAK1.
* FCGR2A activates SYK.
* FCGR2A indirectly activates MAPK3 group (MAPK3, MAPK1, MAPK11, MAPK12, MAPK13, MAPK14).
* SYK activates PIK3CB group (PIK3CB, PIK3CA, PIK3CD, PIK3R3, PIK3R2, PIK3R1) and PLCG1/PLCG2.
* PLCG1/PLCG2 activates Diacylglycerol.
* Diacylglycerol activates PRKCA/PRKCB/PRKCG.
* TLR2/TLR4 activates MYD88.
* MYD88 activates IRAK1/IRAK4.
* IRAK1/IRAK4 activates TRAF6.
* TRAF6 activates the complex of MAP3K7 + TAB2.
* TLR7/TLR8 activates IRAK1/IRAK4.
* TLR3 activates TRAF3.
* TRAF3 activates the complex of IKBKE + TBK1.
* The complex of IKBKE + TBK1 activates IRF3 by phosphorylation.
* IRF3 induces expression of IFNA21/105715626 [IFNA] and IFNB1.
* MAP3K7 indirectly activates MAPK10/MAPK8/MAPK9.
* MAP3K7 activates CHUK/IKBKB/IKBKG by phosphorylation.
* MAPK10/MAPK8/MAPK9 activates JUN/FOS by phosphorylation.
* CHUK/IKBKB/IKBKG phosphorylates NFKBIB/NFKBIA.
* NFKB1/RELA induces expression of NLRP3.
* ISG15 binds IFIH1.
* IFIH1 activates MAVS.
* MAVS activates TRAF3.
* RIGI activates MAVS.
* 105719329 [CASP1] activates IL1B.
* ISG15 binds IRF3.
* CGAS activates Cyclic GMP-AMP.
* Cyclic GMP-AMP activates STING1.
* STING1 binds TBK1.
* TBK1 activates IRF3.
* IFNAR1/105712859 [IFNAR2] binds JAK1/TYK2.
* JAK1/TYK2 activates STAT1 and STAT2 by phosphorylation.
* STAT2 binds IRF9.
* IRF9 induces expression of ADAR, OAS2/OAS3/OAS1, MX1/MX2 and EIF2AK2.
* STAT1 binds IRF9.
* C1QA group (C1QA, C1QB, C1QC, C1R, C1S) activates C2 and C4A.
* CFB activates C3.
* C3 activates C3AR1.
* C5 activates C5 group (C5, C6, C7, C8A, C8B, C8G, C9) and C5AR1.
* C5AR1 indirectly activates SELP and VWF.
* C6 group (C6, C7, C8A, C8B, C8G, C9) activates C5 group.
* MBL2/110568920 [MBL]/135273956 [MBL] activates MASP1/MASP2.
* MASP1/MASP2 activates MASP1 and F2.
* MASP1 activates CFD.
* CFD activates C3.
* F2 activates F13A1/F13B.

## Genes
* PIK3CB (105716473): phosphatidylinositol 4,5-bisphosphate 3-kinase catalytic subunit beta isoform isoform X1 [K00922; EC 2.7.1.153]
* PIK3CA (105730820): phosphatidylinositol 4,5-bisphosphate 3-kinase catalytic subunit alpha isoform isoform X1 [K00922; EC 2.7.1.153]
* PIK3CD (105731758): phosphatidylinositol 4,5-bisphosphate 3-kinase catalytic subunit delta isoform isoform X1 [K00922; EC 2.7.1.153]
* PLCG1 (105719128): 1-phosphatidylinositol 4,5-bisphosphate phosphodiesterase gamma-1 [K01116; EC 3.1.4.11]
* F2 (105717336): prothrombin isoform X1 [K01313; EC 3.4.21.5]
* C1R (105731189): complement C1r subcomponent [K01330; EC 3.4.21.41]
* C1S (105731190): complement C1s subcomponent [K01331; EC 3.4.21.42]
* C2 (105706373): complement C2 isoform X1 [K01332; EC 3.4.21.43]
* CFD (105705875): complement factor D isoform X1 [K01334; EC 3.4.21.46]
* CFB (105706374): complement factor B [K01335; EC 3.4.21.47]
* 105719329: caspase-1-like isoform X1 [K01370; EC 3.4.22.36]
* MMP1 (105719263): matrix metalloproteinase-1 (interstitial collagenase) [K01388; EC 3.4.24.7]
* 105719269: matrix metalloproteinase-3 (stromelysin 1, progelatinase) [K01394; EC 3.4.24.17]
* NFKB1 (105706284): nuclear factor NF-kappa-B p105 subunit [K02580]
* NFKBIB (105705960): NF-kappa-B inhibitor beta [K02581]
* PIK3R3 (105705018): phosphatidylinositol 3-kinase regulatory subunit gamma isoform X1 [K02649]
* PIK3R2 (105711016): phosphatidylinositol 3-kinase regulatory subunit beta isoform X1 [K02649]
* PIK3R1 (105723946): phosphatidylinositol 3-kinase regulatory subunit alpha isoform X1 [K02649]
* PRKCA (105718208): protein kinase C alpha type isoform X3 [K02677; EC 2.7.11.13]
* 105710184: large subunit ribosomal protein L10Ae [K02865]
* RPL10A (105723524): large subunit ribosomal protein L10Ae [K02865]
* 105718862: large subunit ribosomal protein L10e [K02866]
* RPL10L (105719923): large subunit ribosomal protein L10e [K02866]
* RPL10 (105727260): large subunit ribosomal protein L10e [K02866]
* RPL11 (105708438): large subunit ribosomal protein L11e [K02868]
* RPL13A (105722928): large ribosomal subunit protein uL13 [K02872]
* RPL13 (105726537): large subunit ribosomal protein L13e [K02873]
* RPL14 (105722558): large subunit ribosomal protein L14e [K02875]
* 105725347: large subunit ribosomal protein L14e [K02875]
* RPL15 (105727070): large subunit ribosomal protein L15e [K02877]
* 135269891: large subunit ribosomal protein L15e [K02877]
* RPL18A (105711000): large subunit ribosomal protein L18Ae [K02882]
* 110568110: large subunit ribosomal protein L18Ae [K02882]
* RPL18 (105722567): large subunit ribosomal protein L18e [K02883]
* 105719391: large ribosomal subunit protein eL19-like [K02885]
* 105720678: LOW QUALITY PROTEIN: large ribosomal subunit protein eL19-like [K02885]
* 105728971: large ribosomal subunit protein eL19-like [K02885]
* 105734376: large ribosomal subunit protein eL19-like [K02885]
* 105714934: large ribosomal subunit protein eL21-like [K02889]
* 105715570: large ribosomal subunit protein eL21 [K02889]
* 135270165: large ribosomal subunit protein eL21-like [K02889]
* RPL22 (105731774): large ribosomal subunit protein eL22 isoform X1 [K02891]
* 105710441: large ribosomal subunit protein uL23-like [K02893]
* RPL23A (105715118): large ribosomal subunit protein uL23 [K02893]
* 105717793: large ribosomal subunit protein uL23-like [K02893]
* 105722574: large ribosomal subunit protein uL23-like [K02893]
* 105731059: large ribosomal subunit protein uL23-like [K02893]
* 135269734: large ribosomal subunit protein uL23-like [K02893]
* 135273947: large ribosomal subunit protein uL23-like [K02893]
* 105709268: large subunit ribosomal protein L23e [K02894]
* RPL23 (105717007): large subunit ribosomal protein L23e [K02894]
* RPL26 (105720839): large ribosomal subunit protein uL24 isoform X1 [K02898]
* RPL26L1 (105723249): ribosomal protein uL24-like [K02898]
* 105728444: large ribosomal subunit protein uL24-like [K02898]
* 105718422: large ribosomal subunit protein uL15-like [K02900]
* RPL27A (105720285): large ribosomal subunit protein uL15 [K02900]
* 135273649: large ribosomal subunit protein uL15-like [K02900]
* 105707386: large ribosomal subunit protein eL27-like [K02901]
* 105733410: large ribosomal subunit protein eL27-like [K02901]
* 105709892: large ribosomal subunit protein eL28-like [K02903]
* 105728296: large ribosomal subunit protein eL29-like [K02905]
* 105710788: large ribosomal subunit protein eL30-like [K02908]
* 105724014: large ribosomal subunit protein eL31-like [K02910]
* 110569564: large ribosomal subunit protein eL31-like [K02910]
* 105712677: large ribosomal subunit protein eL32-like [K02912]
* RPL32 (105730909): large ribosomal subunit protein eL32 [K02912]
* RPL34 (105706317): large ribosomal subunit protein eL34 [K02915]
* 105707351: large ribosomal subunit protein eL34-like [K02915]
* 105726295: large ribosomal subunit protein eL34-like [K02915]
* 105727437: large ribosomal subunit protein eL34-like [K02915]
* 110568685: large ribosomal subunit protein eL33-like [K02917]
* RPL35 (105721210): large subunit ribosomal protein L35e [K02918]
* RPL37A (105712810): large ribosomal subunit protein eL43 [K02921]
* 105725313: large ribosomal subunit protein eL43-like [K02921]
* RPL37 (105722514): large ribosomal subunit protein eL37 [K02922]
* 110568458: large ribosomal subunit protein eL37-like [K02922]
* 110569503: large ribosomal subunit protein eL37-like [K02922]
* 135275155: large ribosomal subunit protein eL37-like [K02922]
* RPL38 (105718160): large subunit ribosomal protein L38e [K02923]
* 105704906: large ribosomal subunit protein eL39 [K02924]
* 105718238: large ribosomal subunit protein eL39-like [K02924]
* 135269720: large ribosomal subunit protein eL39-like [K02924]
* RPL3L (105709780): ribosomal protein uL3-like isoform X1 [K02925]
* 105718923: large ribosomal subunit protein uL3-like [K02925]
* RPL41 (135270401): large subunit ribosomal protein L41e [K02928]
* 105729078: large ribosomal subunit protein eL42-like [K02929]
* 105730836: large ribosomal subunit protein eL42-like [K02929]
* 105734162: large ribosomal subunit protein eL6-like [K02934]
* 135274835: large ribosomal subunit protein eL6-like [K02934]
* 105709406: large ribosomal subunit protein eL8-like [K02936]
* 105713292: large ribosomal subunit protein eL8 isoform X2 [K02936]
* 105714249: large ribosomal subunit protein eL8-like [K02936]
* 105714944: large ribosomal subunit protein eL8-like [K02936]
* 105727055: large ribosomal subunit protein eL8-like [K02936]
* 105732053: large ribosomal subunit protein eL8-like [K02936]
* 110568456: large ribosomal subunit protein eL8-like [K02936]
* 135271815: large ribosomal subunit protein eL8-like [K02936]
* RPL7 (105724803): large ribosomal subunit protein uL30 [K02937]
* RPL8 (105731498): large subunit ribosomal protein L8e [K02938]
* 105728190: large subunit ribosomal protein L9e [K02940]
* RPL9 (105732700): large subunit ribosomal protein L9e [K02940]
* 105728057: large ribosomal subunit protein uL10-like [K02941]
* RPLP2 (105719867): large subunit ribosomal protein LP2 [K02943]
* 105714295: small ribosomal subunit protein eS10-like [K02947]
* 105718295: small ribosomal subunit protein eS10-like [K02947]
* 135276662: small ribosomal subunit protein eS10-like [K02947]
* 105729187: small ribosomal subunit protein eS12-like [K02951]
* 105731736: small ribosomal subunit protein eS12-like [K02951]
* RPS13 (105720214): small ribosomal subunit protein uS15 [K02953]
* RPS14 (105715103): small subunit ribosomal protein S14e [K02955]
* 105724309: small subunit ribosomal protein S14e [K02955]
* 105734600: small ribosomal subunit protein uS8-like [K02957]
* 110567792: small ribosomal subunit protein uS8 [K02957]
* 135273618: small ribosomal subunit protein uS8 [K02957]
* 105722384: small ribosomal subunit protein uS19-like [K02958]
* RPS16 (105705800): small ribosomal subunit protein uS9 [K02960]
* 135269505: small ribosomal subunit protein uS9 [K02960]
* RPS19 (105723476): small subunit ribosomal protein S19e [K02966]
* RPS21 (105708908): small subunit ribosomal protein S21e [K02971]
* 105721454: small subunit ribosomal protein S21e [K02971]
* RPS23 (105734672): small subunit ribosomal protein S23e [K02973]
* 135276258: small subunit ribosomal protein S23e [K02973]
* 105710143: small ribosomal subunit protein eS24-like [K02974]
* 105715295: small ribosomal subunit protein eS24-like [K02974]
* 105725289: small ribosomal subunit protein eS24-like [K02974]
* RPS24 (105726736): small ribosomal subunit protein eS24 isoform X1 [K02974]
* 135269459: small ribosomal subunit protein eS24-like [K02974]
* 105719658: ubiquitin-ribosomal protein eS31 fusion protein-like [K02977]
* 135276733: ubiquitin-ribosomal protein eS31 fusion protein-like [K02977]
* 110567431: small ribosomal subunit protein eS28-like [K02979]
* RPS29 (105719948): small ribosomal subunit protein uS14 [K02980]
* 110567424: LOW QUALITY PROTEIN: small ribosomal subunit protein uS14-like [K02980]
* 110568689: small ribosomal subunit protein uS14-like [K02980]
* 110569352: small ribosomal subunit protein uS14-like [K02980]
* 105715047: small ribosomal subunit protein uS5-like [K02981]
* 105716608: small ribosomal subunit protein uS5-like [K02981]
* 105729393: small ribosomal subunit protein uS5-like [K02981]
* FAU (105724438): small subunit ribosomal protein S30e [K02983]
* 105708549: small ribosomal subunit protein eS1-like [K02984]
* 105710833: small ribosomal subunit protein eS1-like [K02984]
* 135276040: small ribosomal subunit protein eS1-like [K02984]
* 105719681: small subunit ribosomal protein S3e [K02985]
* RPS3 (105729049): small subunit ribosomal protein S3e [K02985]
* 105711793: small ribosomal subunit protein eS6-like [K02991]
* 105723166: small ribosomal subunit protein eS6-like [K02991]
* 105724547: small ribosomal subunit protein eS7-like [K02993]
* 135268661: small ribosomal subunit protein eS7-like [K02993]
* 135274759: small ribosomal subunit protein eS7-like [K02993]
* 105704689: small ribosomal subunit protein eS8-like [K02995]
* RPS8 (105704978): small ribosomal subunit protein eS8 [K02995]
* 105705890: small ribosomal subunit protein eS8-like [K02995]
* 110567626: small ribosomal subunit protein eS8-like [K02995]
* 135275253: small ribosomal subunit protein eS8-like [K02995]
* 105707249: small subunit ribosomal protein S9e [K02997]
* RPS9 (105732519): small subunit ribosomal protein S9e [K02997]
* 105713265: small ribosomal subunit protein uS2B-like [K02998]
* 105727377: small ribosomal subunit protein uS2-like [K02998]
* 105733102: small ribosomal subunit protein uS2-like [K02998]
* TNF (105706401): tumor necrosis factor superfamily, member 2 [K03156]
* TNFRSF1A (105719741): tumor necrosis factor receptor superfamily member 1A [K03158]
* TRAF3 (105730166): TNF receptor-associated factor 3 [K03174]
* TRAF6 (105717285): (RefSeq) TNF receptor-associated factor 6 isoform X1 [K03175; EC 2.3.2.27]
* VWF (105719737): von Willebrand factor [K03900]
* FGA (105714551): fibrinogen alpha chain [K03903]
* FGB (105714552): fibrinogen beta chain [K03904]
* FGG (105714550): fibrinogen gamma chain [K03905]
* F13B (105725712): coagulation factor XIII B chain isoform X1 [K03906]
* F13A1 (105708664): coagulation factor XIII A chain isoform X1 [K03917; EC 2.3.2.13]
* C1QA (105708575): complement C1q subcomponent subunit A [K03986]
* C1QB (105708574): complement C1q subcomponent subunit B [K03987]
* C1QC (110567790): complement C1q subcomponent subunit C isoform X1 [K03988]
* C4A (105706371): complement C4-A [K03989]
* C3 (105706013): complement C3 [K03990]
* MBL2 (105727598): mannose-binding protein C isoform X1 [K03991]
* 110568920: mannose-binding protein A-like isoform X1 [K03991]
* 135273956: mannose-binding protein A-like isoform X1 [K03991]
* MASP1 (105729900): mannan-binding lectin serine protease 1 isoform X4 [K03992; EC 3.4.21.-]
* MASP2 (105731700): mannan-binding lectin serine protease 2 isoform X1 [K03993; EC 3.4.21.104]
* C5 (105721246): complement C5 isoform X1 [K03994]
* C6 (105722418): complement component C6 isoform X1 [K03995]
* C7 (105722416): complement component C7 [K03996]
* C8A (105710444): complement component C8 alpha chain [K03997]
* C8B (105710439): complement component C8 beta chain isoform X2 [K03998]
* C8G (105712253): complement component C8 gamma chain [K03999]
* C9 (105722508): complement component C9 [K04000]
* C3AR1 (105734061): C3a anaphylatoxin chemotactic receptor [K04009]
* C5AR1 (105713161): C5a anaphylatoxin chemotactic receptor 1 [K04010]
* AGTR1 (105706627): (RefSeq) type-1 angiotensin II receptor [K04166]
* MAS1 (105716522): proto-oncogene Mas [K04303]
* EGFR (105721853): epidermal growth factor receptor [K04361; EC 2.7.10.1]
* 135271862: epidermal growth factor receptor [K04361; EC 2.7.10.1]
* MAPK3 (105725499): mitogen-activated protein kinase 1/3 [K04371; EC 2.7.11.24]
* MAPK1 (105726903): mitogen-activated protein kinase 1/3 [K04371; EC 2.7.11.24]
* FOS (105707245): (RefSeq) protein c-Fos [K04379]
* TAB2 (105717345): TAK1-binding protein 2 [K04404]
* MAP3K7 (105711483): mitogen-activated protein kinase kinase kinase 7 [K04427; EC 2.7.11.25]
* MAPK10 (105707006): mitogen-activated protein kinase 10 isoform X1 [K04440; EC 2.7.11.24]
* MAPK8 (105709180): mitogen-activated protein kinase 8 isoform X1 [K04440; EC 2.7.11.24]
* MAPK9 (105716715): mitogen-activated protein kinase 9 isoform X1 [K04440; EC 2.7.11.24]
* MAPK11 (105704856): mitogen-activated protein kinase 11 [K04441; EC 2.7.11.24]
* MAPK12 (105704869): mitogen-activated protein kinase 12 [K04441; EC 2.7.11.24]
* MAPK13 (105723486): mitogen-activated protein kinase 13 isoform X1 [K04441; EC 2.7.11.24]
* MAPK14 (105723513): mitogen-activated protein kinase 14 isoform X1 [K04441; EC 2.7.11.24]
* JUN (105710356): transcription factor AP-1 [K04448]
* CHUK (105708229): inhibitor of nuclear factor kappa-B kinase subunit alpha [K04467; EC 2.7.11.10]
* IL1B (105704925): interleukin-1 beta [K04519]
* STAT3 (105711264): signal transducer and activator of transcription 3 [K04692]
* IRF9 (105727626): interferon regulatory factor 9 [K04693]
* MYD88 (105719553): myeloid differentiation primary response protein MyD88 [K04729]
* IRAK1 (105707114): interleukin-1 receptor-associated kinase 1 [K04730; EC 2.7.11.1]
* IRAK4 (105721850): interleukin-1 receptor-associated kinase 4 [K04733; EC 2.7.11.1]
* NFKBIA (105728554): (RefSeq) NF-kappa-B inhibitor alpha [K04734]
* RELA (105724416): transcription factor p65 [K04735]
* IL6R (105733690): interleukin 6 receptor [K05055]
* IL6ST (105720657): interleukin 6 signal transducer [K05060]
* IFNAR1 (105713486): interferon receptor 1 [K05130]
* 105712859: interferon receptor 2 [K05131]
* TLR3 (105717557): toll-like receptor 3 [K05401]
* TLR7 (105705328): toll-like receptor 7 [K05404]
* IL6 (105713966): interleukin 6 [K05405]
* IL12A (105713571): interleukin 12A [K05406]
* TBK1 (105711973): (RefSeq) serine/threonine-protein kinase TBK1 isoform X1 [K05410; EC 2.7.11.10]
* IRF3 (105723007): (RefSeq) interferon regulatory factor 3 isoform X1 [K05411]
* IFNA21 (105715624): interferon alpha-21 [K05414]
* 105715626: interferon alpha-8-like [K05414]
* IFNB1 (105715622): interferon beta [K05415]
* CSF3 (105717036): granulocyte colony-stimulating factor [K05423]
* IL12B (105723180): interleukin 12B [K05425]
* CSF2 (105716207): granulocyte-macrophage colony-stimulating factor [K05427]
* IL2 (105731298): interleukin 2 [K05429]
* SYK (105730788): spleen tyrosine kinase [K05855; EC 2.7.10.2]
* PLCG2 (105726497): 1-phosphatidylinositol 4,5-bisphosphate phosphodiesterase gamma-2 [K05859; EC 3.1.4.11]
* ADAM17 (105707756): disintegrin and metalloproteinase domain-containing protein 17 [K06059; EC 3.4.24.86]
* FCGR2A (105715309): (RefSeq) low affinity immunoglobulin gamma Fc region receptor II-a isoform X1 [K06472]
* SELP (105711808): selectin, platelet [K06496]
* NRP1 (105712552): neuropilin 1 [K06724]
* IKBKB (105733545): inhibitor of nuclear factor kappa-B kinase subunit beta [K07209; EC 2.7.11.10]
* IKBKG (105727270): inhibitor of nuclear factor kappa-B kinase subunit gamma [K07210]
* IKBKE (105722101): inhibitor of nuclear factor kappa-B kinase subunit epsilon [K07211; EC 2.7.11.10]
* HBEGF (105730387): heparin-binding EGF-like growth factor [K08523]
* TMPRSS2 (105713366): transmembrane protease serine 2 [K09633; EC 3.4.21.122]
* ACE2 (105705080): angiotensin-converting enzyme 2 [K09708; EC 3.4.17.23]
* CXCL8 (105725383): interleukin 8 [K10030]
* TLR2 (105714556): (RefSeq) toll-like receptor 2 [K10159]
* TLR4 (105731135): (RefSeq) toll-like receptor 4 isoform X1 [K10160]
* TLR8 (105705304): toll-like receptor 8 [K10170]
* JAK1 (105710272): Janus kinase 1 [K11217; EC 2.7.10.2]
* TYK2 (105705983): non-receptor tyrosine-protein kinase TYK2 [K11219; EC 2.7.10.2]
* STAT1 (105710132): signal transducer and activator of transcription 1 [K11220]
* STAT2 (105715955): signal transducer and activator of transcription 2 [K11221]
* ISG15 (105727804): ubiquitin cross-reactive protein [K12159]
* RIGI (105718782): ATP-dependent RNA helicase DDX58 [K12646; EC 5.6.2.6]
* IFIH1 (105708892): interferon-induced helicase C domain-containing protein 1 [K12647; EC 5.6.2.6]
* MAVS (105719332): mitochondrial antiviral-signaling protein [K12648]
* STING1 (105731315): (RefSeq) stimulator of interferon genes protein isoform X1 [K12654]
* CXCL10 (105713353): C-X-C motif chemokine 10 [K12671]
* NLRP3 (105731121): (RefSeq) NACHT, LRR and PYD domains-containing protein 3 isoform X1 [K12800]
* ADAR (105733713): (RefSeq) double-stranded RNA-specific adenosine deaminase isoform X1 [K12968; EC 3.5.4.37]
* OAS2 (105728833): 2'-5'-oligoadenylate synthetase [K14216; EC 2.7.7.84]
* OAS3 (105728835): 2'-5'-oligoadenylate synthetase [K14216; EC 2.7.7.84]
* OAS1 (105728836): 2'-5'-oligoadenylate synthetase [K14216; EC 2.7.7.84]
* 105715052: C-C motif chemokine 2 [K14624]
* MX1 (105712160): interferon-induced GTP-binding protein Mx [K14754]
* MX2 (105712170): interferon-induced GTP-binding protein Mx [K14754]
* EIF2AK2 (105733098): eukaryotic translation initiation factor 2-alpha kinase 2 [K16195; EC 2.7.11.1]
* CGAS (105730504): cyclic GMP-AMP synthase [K17834; EC 2.7.7.86]
* PRKCB (105725611): protein kinase C beta type isoform X1 [K19662; EC 2.7.11.13]
* PRKCG (105732524): protein kinase C gamma type isoform X1 [K19663; EC 2.7.11.13]
* CYBB (105714209): cytochrome b-245 heavy chain [K21421; EC 1.-.-.-]
